# Fbxl15
Organism: Rattus norvegicus (translated from human by orthology)
Evidence: text mining, prediction, high-throughput screens or automatic expansion of pathway diagrams; not curated as such by hand
Identifier: D4ABB4
Protein name: F-box/LRR-repeat protein 15

Text-mined or predicted regulation:
- Transcription factors without a cited paper, each regulates transcription of Fbxl15: A0A8I5ZMQ8 [ENCODE-distal, PAZAR, DoRothEA confidence D]; A6IQQ6 [ReMap, DoRothEA confidence D]; Cebpb, Foxa1, Rad21, Smc3 [ENCODE-distal]; E2f4, Ets1, Tfap2c, Zfp263 [PAZAR, DoRothEA confidence D]; Nrf1 [HOCOMOCO, JASPAR, ReMap, DoRothEA confidence C]